Plant hormone signal transduction - Populus nigra (Lombardy poplar)
KEGG pathway pnz04075
Organism: Populus nigra (Lombardy poplar) (Eukaryotes > Plants > Eudicots > Willow family)
Derived from the reference map by orthology, which does not show that the pathway is active here.
Class: Environmental Information Processing > Signal transduction

Interactions and regulation (reference wiring, genes placed by orthology):
- Key: -> activation, -| inhibition, => induced expression, =| repressed expression, --- binding, -+- dissociation, ..> indirect effect, -/- lost interaction, ... state change.
- Indole-3-acetate is linked to 133681525 [TIR1]/133703531 [TIR1]/133680570 [AFB2_3] and the complex of 133669570 [TMK] group (133669570 [TMK], 133671257 [TMK], 133674444 [TMK], 133676556 [TMK], 133680397 [TMK], 133687343 [TMK], 133689651 [TMK], 133689832 [TMK], 133694445 [TMK], 133696687 [TMK], 133699932 [TMK]) + 133691173 [ABP] (relation type not given)
- 133681525 [TIR1]/133703531 [TIR1]/133680570 [AFB2_3] -| 133691018 [IAA] group (133691018 [IAA], 133692714 [IAA], 133693317 [IAA], 133695136 [IAA], 133695810 [IAA], 133701089 [IAA]) (ubiquitination)
- 133691018 [IAA] group -+- 133669803 [ARF] group (133669803 [ARF], 133690629 [ARF], 133691108 [ARF], 133699695 [ARF], 133705516 [ARF])
- 133669803 [ARF] group => 133691018 [IAA] group; 133670158 [GH3]; 133670350 [SAUR] group (133670350 [SAUR], 133674227 [SAUR], 133679114 [SAUR], 133689085 [SAUR], 133693991 [SAUR], 133697917 [SAUR], 133700466 [SAUR])
- 133669570 [TMK] group -> 133673112 [PMA1] group (133673112 [PMA1], 133674229 [PMA1], 133674386 [PMA1], 133675073 [PMA1], 133678484 [PMA1], 133682208 [PMA1], 133688425 [PMA1], 133688483 [PMA1], 133688520 [PMA1], 133689210 [PMA1], 133700940 [PMA1], 133701382 [PMA1]); 133691018 [IAA] group; 133696801 [MKK4_5]/133705175 [MKK4_5] (phosphorylation)
- 133669570 [TMK] group -| 133675400 [TAA1]/133678069 [TAA1]/133698008 [TAA1]; 133673844 [PP2C] group (133673844 [PP2C], 133675780 [PP2C], 133676323 [PP2C], 133677878 [PP2C], 133678794 [PP2C], 133679566 [PP2C], 133679679 [PP2C], 133683210 [PP2C], 133688573 [PP2C], 133688941 [PP2C], 133697964 [PP2C], 133700968 [PP2C], 133705636 [PP2C]) (phosphorylation)
- 133696801 [MKK4_5]/133705175 [MKK4_5] -> 133680571 [MPK3] group (133680571 [MPK3], 133685345 [MPK3], 133671265 [MPK6], 133673177 [MPK6]) (phosphorylation)
- Zeatin/N6-(Delta2-Isopentenyl)-adenine/Dihydrozeatin is linked to 133680820 [AHK2_3_4] group (133680820 [AHK2_3_4], 133681788 [AHK2_3_4], 133697284 [AHK2_3_4], 133700441 [AHK2_3_4], 133705571 [AHK2_3_4]) (relation type not given)
- 133680820 [AHK2_3_4] group -> 133676892 [AHP] group (133676892 [AHP], 133682076 [AHP], 133686751 [AHP], 133694017 [AHP], 133696002 [AHP], 133696442 [AHP]) (phosphorylation)
- 133676892 [AHP] group -> 133674439 [ARR-B] group (133674439 [ARR-B], 133675513 [ARR-B], 133678292 [ARR-B], 133696613 [ARR-B]) (phosphorylation)
- 133674439 [ARR-B] group => 133677590 [ARR-A]/133687873 [ARR-A]/133691197 [ARR-A]
- 133691056 [GID2] -| 133671031 [DELLA]/133696301 [DELLA]/133705364 [DELLA] (ubiquitination)
- 133671031 [DELLA]/133696301 [DELLA]/133705364 [DELLA] -+- 133692845 [PIF]/133695290 [PIF]/133694362 [PIF3]; 133691362 [SPT]
- 133692845 [PIF]/133695290 [PIF]/133694362 [PIF3] =| 133688716 [GATA21_22]
- Abscisate is linked to 133692328 [PYL]/133696037 [PYL] (relation type not given)
- 133692328 [PYL]/133696037 [PYL] -| 133673844 [PP2C] group
- 133673844 [PP2C] group -| 133667928 [SNRK2] group (133667928 [SNRK2], 133672500 [SNRK2], 133680339 [SNRK2], 133691375 [SNRK2], 133693767 [SNRK2], 133694786 [SNRK2], 133699761 [SNRK2], 133699926 [SNRK2], 133699941 [SNRK2], 133702135 [SNRK2], 133702156 [SNRK2]) (dephosphorylation)
- 133667928 [SNRK2] group -> 133679177 [ABF] group (133679177 [ABF], 133694164 [ABF], 133695982 [ABF], 133696443 [ABF], 133699268 [ABF])
- Ethylene is linked to 133668397 [ETR]/133691079 [ETR] (relation type not given)
- 133668397 [ETR]/133691079 [ETR] -> 133677331 [CTR1] group (133677331 [CTR1], 133689366 [CTR1], 133697354 [CTR1], 133705399 [CTR1])
- 133677331 [CTR1] group -| 133696801 [MKK4_5]/133705175 [MKK4_5] (indirect effect)
- 133696801 [MKK4_5]/133705175 [MKK4_5] -> 133671265 [MPK6]/133673177 [MPK6] (phosphorylation)
- Brassinolide is linked to 133672928 [BRI1]/133694092 [BRI1] (relation type not given)
- the complex of 133672928 [BRI1]/133694092 [BRI1] + 133671885 [BAK1]/133701108 [BAK1] -> 133677605 [BSK] group (133677605 [BSK], 133679255 [BSK], 133682455 [BSK], 133682681 [BSK], 133691430 [BSK], 133692238 [BSK], 133694574 [BSK], 133700195 [BSK], 133701174 [BSK], 133701859 [BSK]) (phosphorylation)
- 133699743 [ASK6_7_9]/133703978 [ASK6_7_9] -| 133690685 [BZR1_2] (phosphorylation)
- 133690685 [BZR1_2] => 133670143 [TCH4] group (133670143 [TCH4], 133674119 [TCH4], 133674245 [TCH4], 133688227 [TCH4]); 133679420 [CYCD3]
- Salicylate is linked to 133675826 [NPR1]/133691536 [NPR1] (relation type not given)
- 133675826 [NPR1]/133691536 [NPR1] -> 133701453 [TGA]
- 133701453 [TGA] => 133679859 [PR1] group (133679859 [PR1], 133680683 [PR1], 133680963 [PR1], 133702458 [PR1])
- 133679701 [PSK]/133682000 [PSK] -> the complex of 133696479 [PSKR1] group (133696479 [PSKR1], 133704585 [PSKR1], 133681011 [PSKR2], 133702676 [PSKR2]) + 133671885 [BAK1]/133701108 [BAK1] + 133668103 [CALM] group (133668103 [CALM], 133671011 [CALM], 133676177 [CALM], 133677380 [CALM], 133678774 [CALM], 133679240 [CALM], 133689661 [CALM], 133696222 [CALM], 133699048 [CALM], 133705712 [CALM])
- 133696479 [PSKR1] group -> 133668176 [CPK] group (133668176 [CPK], 133668250 [CPK], 133669951 [CPK], 133672669 [CPK], 133672953 [CPK], 133673154 [CPK], 133673158 [CPK], 133676226 [CPK], 133676791 [CPK], 133676926 [CPK], 133677201 [CPK], 133677313 [CPK], 133677329 [CPK], 133678000 [CPK], 133678293 [CPK], 133678619 [CPK], 133679073 [CPK], 133680065 [CPK], 133680238 [CPK], 133682409 [CPK], 133683315 [CPK], 133688048 [CPK], 133689181 [CPK], 133689228 [CPK], 133689703 [CPK], 133689822 [CPK], 133691293 [CPK], 133692120 [CPK], 133693539 [CPK], 133694465 [CPK], 133695294 [CPK], 133696653 [CPK], 133696968 [CPK], 133698777 [CPK], 133699429 [CPK], 133699560 [CPK], 133701830 [CPK], 133703416 [CPK], 133705514 [CPK])
- 133696479 [PSKR1] group -> 133674445 [CNGC17] via 3',5'-Cyclic GMP
- 133668176 [CPK] group -> 133671691 [glnA] group (133671691 [glnA], 133673520 [glnA], 133676164 [glnA], 133678748 [glnA], 133695395 [glnA], 133697427 [glnA], 133699565 [glnA], 133705260 [glnA]) (phosphorylation)
- 133674445 [CNGC17] is linked to Potassium cation (relation type not given)
- 133674445 [CNGC17] -> 133668103 [CALM] group via Calcium cation
- 133668103 [CALM] group -> 133672566 [YUCCA] group (133672566 [YUCCA], 133673807 [YUCCA], 133674266 [YUCCA], 133687877 [YUCCA], 133688366 [YUCCA], 133691599 [YUCCA], 133692065 [YUCCA], 133694171 [YUCCA], 133694827 [YUCCA], 133697960 [YUCCA], 133705947 [YUCCA])
- the complex of 133696479 [PSKR1] group + 133671885 [BAK1]/133701108 [BAK1] --- 133673112 [PMA1] group
- 133673112 [PMA1] group is linked to H+ (relation type not given)

Genes:
- 133669570: receptor-like kinase TMK4 [K00924; EC 2.7.11.1]
- 133671257: receptor protein kinase TMK1-like [K00924; EC 2.7.11.1]
- 133674444: receptor-like kinase TMK4 [K00924; EC 2.7.11.1]
- 133676556: receptor protein kinase TMK1-like [K00924; EC 2.7.11.1]
- 133680397: receptor protein kinase TMK1-like [K00924; EC 2.7.11.1]
- 133687343: receptor protein kinase TMK1-like [K00924; EC 2.7.11.1]
- 133689651: receptor protein kinase TMK1-like isoform X1 [K00924; EC 2.7.11.1]
- 133689832: receptor-like kinase TMK4 [K00924; EC 2.7.11.1]
- 133694445: receptor-like kinase TMK4 [K00924; EC 2.7.11.1]
- 133696687: receptor protein kinase TMK1-like isoform X1 [K00924; EC 2.7.11.1]
- 133699932: receptor protein kinase TMK1-like [K00924; EC 2.7.11.1]
- 133673112: ATPase 10, plasma membrane-type-like isoform X1 [K01535; EC 7.1.2.1]
- 133674229: plasma membrane ATPase 4 [K01535; EC 7.1.2.1]
- 133674386: plasma membrane ATPase 4-like [K01535; EC 7.1.2.1]
- 133675073: ATPase 11, plasma membrane-type [K01535; EC 7.1.2.1]
- 133678484: ATPase 11, plasma membrane-type-like [K01535; EC 7.1.2.1]
- 133682208: plasma membrane ATPase 1 [K01535; EC 7.1.2.1]
- 133688425: plasma membrane ATPase 4-like isoform X1 [K01535; EC 7.1.2.1]
- 133688483: ATPase 8, plasma membrane-type [K01535; EC 7.1.2.1]
- 133688520: plasma membrane ATPase 4-like [K01535; EC 7.1.2.1]
- 133689210: ATPase 8, plasma membrane-type-like [K01535; EC 7.1.2.1]
- 133700940: ATPase 9, plasma membrane-type [K01535; EC 7.1.2.1]
- 133701382: ATPase 11, plasma membrane-type-like [K01535; EC 7.1.2.1]
- 133671691: glutamine synthetase cytosolic isozyme 1 [K01915; EC 6.3.1.2]
- 133673520: glutamine synthetase cytosolic isozyme 1-1 [K01915; EC 6.3.1.2]
- 133676164: glutamine synthetase nodule isozyme-like [K01915; EC 6.3.1.2]
- 133678748: glutamine synthetase nodule isozyme [K01915; EC 6.3.1.2]
- 133695395: glutamine synthetase cytosolic isozyme 1-1-like [K01915; EC 6.3.1.2]
- 133697427: glutamine synthetase leaf isozyme, chloroplastic [K01915; EC 6.3.1.2]
- 133699565: glutamine synthetase cytosolic isozyme 1 [K01915; EC 6.3.1.2]
- 133705260: glutamine synthetase leaf isozyme, chloroplastic-like [K01915; EC 6.3.1.2]
- 133668103: calmodulin [K02183]
- 133671011: probable calcium-binding protein CML46 [K02183]
- 133676177: calmodulin-like [K02183]
- 133677380: calmodulin-7 [K02183]
- 133678774: calmodulin [K02183]
- 133679240: calmodulin-7 [K02183]
- 133689661: calmodulin-7 [K02183]
- 133696222: calcium-binding protein CP1-like [K02183]
- 133699048: probable calcium-binding protein CML46 [K02183]
- 133705712: calcium-binding protein CP1-like [K02183]
- 133672566: indole-3-pyruvate monooxygenase YUCCA6-like [K11816; EC 1.14.13.168]
- 133673807: probable indole-3-pyruvate monooxygenase YUCCA4 [K11816; EC 1.14.13.168]
- 133674266: indole-3-pyruvate monooxygenase YUCCA6 [K11816; EC 1.14.13.168]
- 133687877: probable indole-3-pyruvate monooxygenase YUCCA4 [K11816; EC 1.14.13.168]
- 133688366: indole-3-pyruvate monooxygenase YUCCA6-like [K11816; EC 1.14.13.168]
- 133691599: probable indole-3-pyruvate monooxygenase YUCCA8 [K11816; EC 1.14.13.168]
- 133692065: probable indole-3-pyruvate monooxygenase YUCCA10 [K11816; EC 1.14.13.168]
- 133694171: probable indole-3-pyruvate monooxygenase YUCCA11 [K11816; EC 1.14.13.168]
- 133694827: probable indole-3-pyruvate monooxygenase YUCCA11 [K11816; EC 1.14.13.168]
- 133697960: probable indole-3-pyruvate monooxygenase YUCCA3 [K11816; EC 1.14.13.168]
- 133705947: probable indole-3-pyruvate monooxygenase YUCCA3 [K11816; EC 1.14.13.168]
- 133694362: transcription factor PIF3-like isoform X1 [K12126]
- 133668176: calcium-dependent protein kinase SK5 [K13412; EC 2.7.11.1]
- 133668250: calcium-dependent protein kinase 11-like [K13412; EC 2.7.11.1]
- 133669951: calcium-dependent protein kinase 11-like [K13412; EC 2.7.11.1]
- 133672669: calcium-dependent protein kinase 7-like [K13412; EC 2.7.11.1]
- 133672953: calcium-dependent protein kinase 24 [K13412; EC 2.7.11.1]
- 133673154: CDPK-related kinase 5-like isoform X1 [K13412; EC 2.7.11.1]
- 133673158: calcium-dependent protein kinase 28 isoform X1 [K13412; EC 2.7.11.1]
- 133676226: calcium-dependent protein kinase 10-like [K13412; EC 2.7.11.1]
- 133676791: calcium-dependent protein kinase 26-like isoform X1 [K13412; EC 2.7.11.1]
- 133676926: calcium-dependent protein kinase 20-like [K13412; EC 2.7.11.1]
- 133677201: CDPK-related kinase 7-like [K13412; EC 2.7.11.1]
- 133677313: calcium-dependent protein kinase 13 [K13412; EC 2.7.11.1]
- 133677329: calcium-dependent protein kinase 32-like [K13412; EC 2.7.11.1]
- 133678000: CDPK-related kinase 4-like [K13412; EC 2.7.11.1]
- 133678293: calcium-dependent protein kinase 1 isoform X1 [K13412; EC 2.7.11.1]
- 133678619: calcium-dependent protein kinase 10-like [K13412; EC 2.7.11.1]
- 133679073: calcium-dependent protein kinase 34-like [K13412; EC 2.7.11.1]
- 133680065: calcium-dependent protein kinase 26 [K13412; EC 2.7.11.1]
- 133680238: calcium-dependent protein kinase 8-like [K13412; EC 2.7.11.1]
- 133682409: CDPK-related kinase 3-like isoform X1 [K13412; EC 2.7.11.1]
- 133683315: calcium-dependent protein kinase 17-like [K13412; EC 2.7.11.1]
- 133688048: calcium-dependent protein kinase 32-like isoform X1 [K13412; EC 2.7.11.1]
- 133689181: calcium-dependent protein kinase 26-like [K13412; EC 2.7.11.1]
- 133689228: calcium-dependent protein kinase 20-like [K13412; EC 2.7.11.1]
- 133689703: calcium-dependent protein kinase 13-like [K13412; EC 2.7.11.1]
- 133689822: CDPK-related kinase 7-like isoform X1 [K13412; EC 2.7.11.1]
- 133691293: calcium-dependent protein kinase 29 [K13412; EC 2.7.11.1]
- 133692120: CDPK-related kinase 3-like isoform X1 [K13412; EC 2.7.11.1]
- 133693539: calcium-dependent protein kinase 29-like [K13412; EC 2.7.11.1]
- 133694465: calcium-dependent protein kinase 28-like isoform X1 [K13412; EC 2.7.11.1]
- 133695294: CDPK-related kinase 5-like [K13412; EC 2.7.11.1]
- 133696653: calcium and calcium\/calmodulin-dependent serine\/threonine-protein kinase-like [K13412; EC 2.7.11.1]
- 133696968: calcium-dependent protein kinase 1-like [K13412; EC 2.7.11.1]
- 133698777: calcium-dependent protein kinase-like [K13412; EC 2.7.11.1]
- 133699429: CDPK-related kinase 5-like [K13412; EC 2.7.11.1]
- 133699560: calcium-dependent protein kinase 26-like [K13412; EC 2.7.11.1]
- 133701830: calcium-dependent protein kinase 1-like [K13412; EC 2.7.11.1]
- 133703416: calcium-dependent protein kinase-like [K13412; EC 2.7.11.1]
- 133705514: calcium-dependent protein kinase 1-like [K13412; EC 2.7.11.1]
- 133696801: mitogen-activated protein kinase kinase 5-like [K13413; EC 2.7.12.2]
- 133705175: mitogen-activated protein kinase kinase 5-like isoform X1 [K13413; EC 2.7.12.2]
- 133672928: systemin receptor SR160-like [K13415; EC 2.7.10.1, 2.7.11.1]
- 133694092: systemin receptor SR160-like [K13415; EC 2.7.10.1, 2.7.11.1]
- 133671885: BRASSINOSTEROID INSENSITIVE 1-associated receptor kinase 1-like [K13416; EC 2.7.10.1, 2.7.11.1]
- 133701108: BRASSINOSTEROID INSENSITIVE 1-associated receptor kinase 1-like isoform X1 [K13416; EC 2.7.10.1, 2.7.11.1]
- 133679859: pathogenesis-related protein 1-like [K13449]
- 133680683: pathogenesis-related protein 1-like [K13449]
- 133680963: pathogenesis-related protein 1-like [K13449]
- 133702458: pathogenesis-related protein 1-like [K13449]
- 133673689: protein TIFY 3B-like [K13464]
- 133676146: protein TIFY 6B isoform X1 [K13464]
- 133701257: protein TIFY 9-like [K13464]
- 133705623: protein TIFY 6B-like isoform X1 [K13464]
- 133701453: transcription factor TGA2-like isoform X1 [K14431]
- 133679177: ABSCISIC ACID-INSENSITIVE 5-like protein 1 [K14432]
- 133694164: protein FD [K14432]
- 133695982: ABSCISIC ACID-INSENSITIVE 5-like protein 2 [K14432]
- 133696443: ABSCISIC ACID-INSENSITIVE 5-like protein 2 [K14432]
- 133699268: ABSCISIC ACID-INSENSITIVE 5-like protein 7 [K14432]
- 133691018: auxin-responsive protein IAA11 isoform X1 [K14484]
- 133692714: auxin-induced protein 22D-like [K14484]
- 133693317: auxin-induced protein IAA4-like [K14484]
- 133695136: auxin-responsive protein IAA16-like isoform X1 [K14484]
- 133695810: auxin-induced protein 22D-like [K14484]
- 133701089: auxin-induced protein 22C-like [K14484]
- 133681525: protein TRANSPORT INHIBITOR RESPONSE 1-like [K14485]
- 133703531: protein TRANSPORT INHIBITOR RESPONSE 1-like [K14485]
- 133669803: auxin response factor 6-like isoform X1 [K14486]
- 133690629: auxin response factor 17-like [K14486]
- 133691108: auxin response factor 18-like isoform X1 [K14486]
- 133699695: auxin response factor 3-like isoform X1 [K14486]
- 133705516: auxin response factor 18-like isoform X1 [K14486]
- 133670158: indole-3-acetic acid-amido synthetase GH3.6-like [K14487]
- 133670350: auxin-responsive protein SAUR68-like [K14488]
- 133674227: protein SMALL AUXIN UP-REGULATED RNA 54-like isoform X1 [K14488]
- 133679114: auxin-responsive protein SAUR67-like [K14488]
- 133689085: auxin-responsive protein SAUR71 [K14488]
- 133693991: auxin-responsive protein SAUR71-like [K14488]
- 133697917: protein SMALL AUXIN UP-REGULATED RNA 9-like [K14488]
- 133700466: auxin-responsive protein SAUR71-like [K14488]
- 133680820: histidine kinase 3-like [K14489; EC 2.7.13.3]
- 133681788: histidine kinase 2 isoform X1 [K14489; EC 2.7.13.3]
- 133697284: histidine kinase 4-like [K14489; EC 2.7.13.3]
- 133700441: histidine kinase 3-like [K14489; EC 2.7.13.3]
- 133705571: histidine kinase 4-like [K14489; EC 2.7.13.3]
- 133676892: histidine-containing phosphotransfer protein 5-like [K14490]
- 133682076: histidine-containing phosphotransfer protein 5-like [K14490]
- 133686751: pseudo histidine-containing phosphotransfer protein 6-like [K14490]
- 133694017: histidine-containing phosphotransfer protein 1-like [K14490]
- 133696002: histidine-containing phosphotransfer protein 1 [K14490]
- 133696442: histidine-containing phosphotransfer protein 2-like [K14490]
- 133674439: two-component response regulator ARR12-like isoform X1 [K14491]
- 133675513: two-component response regulator ARR1-like [K14491]
- 133678292: putative two-component response regulator ARR21 [K14491]
- 133696613: two-component response regulator ARR11 isoform X1 [K14491]
- 133677590: two-component response regulator ARR9 [K14492]
- 133687873: two-component response regulator ARR8-like [K14492]
- 133691197: two-component response regulator ORR9-like [K14492]
- 133671031: DELLA protein GAI-like [K14494]
- 133696301: DELLA protein GAIP-like [K14494]
- 133705364: DELLA protein GAIP-B-like [K14494]
- 133691056: F-box protein GID2-like [K14495]
- 133692328: abscisic acid receptor PYL9-like [K14496]
- 133696037: abscisic acid receptor PYL4-like [K14496]
- 133673844: protein phosphatase 2C 50-like isoform X1 [K14497; EC 3.1.3.16]
- 133675780: probable protein phosphatase 2C 75 [K14497; EC 3.1.3.16]
- 133676323: protein phosphatase 2C 51-like [K14497; EC 3.1.3.16]
- 133677878: probable protein phosphatase 2C 75 [K14497; EC 3.1.3.16]
- 133678794: protein phosphatase 2C 51-like [K14497; EC 3.1.3.16]
- 133679566: probable protein phosphatase 2C 24 [K14497; EC 3.1.3.16]
- 133679679: probable protein phosphatase 2C 24 isoform X1 [K14497; EC 3.1.3.16]
- 133683210: protein phosphatase 2C 51-like [K14497; EC 3.1.3.16]
- 133688573: protein phosphatase 2C 56-like isoform X1 [K14497; EC 3.1.3.16]
- 133688941: protein phosphatase 2C 53-like [K14497; EC 3.1.3.16]
- 133697964: protein phosphatase 2C 37-like [K14497; EC 3.1.3.16]
- 133700968: protein phosphatase 2C 16-like [K14497; EC 3.1.3.16]
- 133705636: protein phosphatase 2C 37-like [K14497; EC 3.1.3.16]
- 133667928: serine\/threonine-protein kinase SRK2A-like [K14498; EC 2.7.11.1]
- 133672500: serine\/threonine-protein kinase SAPK2 isoform X1 [K14498; EC 2.7.11.1]
- 133680339: serine\/threonine-protein kinase SRK2E isoform X1 [K14498; EC 2.7.11.1]
- 133691375: serine\/threonine-protein kinase SAPK2 [K14498; EC 2.7.11.1]
- 133693767: serine\/threonine-protein kinase SAPK2-like isoform X1 [K14498; EC 2.7.11.1]
- 133694786: serine\/threonine-protein kinase SRK2I [K14498; EC 2.7.11.1]
- 133699761: serine\/threonine-protein kinase SRK2A [K14498; EC 2.7.11.1]
- 133699926: serine\/threonine-protein kinase SRK2E-like isoform X1 [K14498; EC 2.7.11.1]
- 133699941: serine\/threonine-protein kinase SRK2A-like [K14498; EC 2.7.11.1]
- 133702135: serine\/threonine-protein kinase SRK2A-like isoform X1 [K14498; EC 2.7.11.1]
- 133702156: serine\/threonine-protein kinase SRK2A-like [K14498; EC 2.7.11.1]
- 133677605: serine\/threonine-protein kinase BSK7-like [K14500; EC 2.7.11.1]
- 133679255: serine\/threonine-protein kinase BSK1-like [K14500; EC 2.7.11.1]
- 133682455: serine\/threonine-protein kinase BSK3-like [K14500; EC 2.7.11.1]
- 133682681: serine\/threonine-protein kinase BSK2-like [K14500; EC 2.7.11.1]
- 133691430: serine\/threonine-protein kinase BSK3-like isoform X1 [K14500; EC 2.7.11.1]
- 133692238: serine\/threonine-protein kinase BSK1-like [K14500; EC 2.7.11.1]
- 133694574: serine\/threonine-protein kinase BSK1-like isoform X1 [K14500; EC 2.7.11.1]
- 133700195: serine\/threonine-protein kinase BSK1-like [K14500; EC 2.7.11.1]
- 133701174: serine\/threonine-protein kinase BSK2-like [K14500; EC 2.7.11.1]
- 133701859: serine\/threonine-protein kinase BSK7-like isoform X1 [K14500; EC 2.7.11.1]
- 133699743: shaggy-related protein kinase eta [K14502; EC 2.7.11.1]
- 133703978: shaggy-related protein kinase eta-like [K14502; EC 2.7.11.1]
- 133690685: protein BRASSINAZOLE-RESISTANT 1-like [K14503]
- 133670143: probable xyloglucan endotransglucosylase\/hydrolase protein 23 [K14504; EC 2.4.1.207]
- 133674119: probable xyloglucan endotransglucosylase\/hydrolase protein 23 [K14504; EC 2.4.1.207]
- 133674245: probable xyloglucan endotransglucosylase\/hydrolase protein 23 [K14504; EC 2.4.1.207]
- 133688227: probable xyloglucan endotransglucosylase\/hydrolase protein 23 [K14504; EC 2.4.1.207]
- 133679420: cyclin-D3-1-like isoform X1 [K14505]
- 133682563: jasmonoyl--L-amino acid synthetase JAR4-like [K14506; EC 6.3.2.52]
- 133692457: jasmonoyl--L-amino acid synthetase JAR4-like [K14506; EC 6.3.2.52]
- 133675826: BTB/POZ domain and ankyrin repeat-containing protein NPR1-like [K14508]
- 133691536: BTB/POZ domain and ankyrin repeat-containing protein NPR1-like [K14508]
- 133668397: protein EIN4-like [K14509; EC 2.7.13.-]
- 133691079: ethylene response sensor 1-like [K14509; EC 2.7.13.-]
- 133677331: serine\/threonine-protein kinase CTR1 isoform X1 [K14510; EC 2.7.11.1]
- 133689366: serine\/threonine-protein kinase CTR1-like isoform X1 [K14510; EC 2.7.11.1]
- 133697354: serine\/threonine-protein kinase CTR1-like isoform X1 [K14510; EC 2.7.11.1]
- 133705399: serine\/threonine-protein kinase CTR1-like [K14510; EC 2.7.11.1]
- 133671265: mitogen-activated protein kinase homolog NTF4-like isoform X1 [K14512; EC 2.7.11.24]
- 133673177: mitogen-activated protein kinase homolog MMK1 [K14512; EC 2.7.11.24]
- 133706232: ethylene-response factor C3-like [K14516]
- 133692845: transcription factor PIF4-like [K16189]
- 133695290: transcription factor PIF4-like isoform X1 [K16189]
- 133675400: tryptophan aminotransferase-related protein 2-like [K16903; EC 2.6.1.99]
- 133678069: tryptophan aminotransferase-related protein 2-like [K16903; EC 2.6.1.99]
- 133698008: L-tryptophan--pyruvate aminotransferase 1-like [K16903; EC 2.6.1.99]
- 133680571: mitogen-activated protein kinase 3-like [K20536; EC 2.7.11.24]
- 133685345: mitogen-activated protein kinase 3-like [K20536; EC 2.7.11.24]
- 133691173: auxin-binding protein [K27415]
- 133696479: phytosulfokine receptor 1-like [K27625; EC 2.7.11.1, 4.6.1.2]
- 133704585: phytosulfokine receptor 1 [K27625; EC 2.7.11.1, 4.6.1.2]
- 133681011: phytosulfokine receptor 2-like [K27626; EC 2.7.11.1]
- 133702676: phytosulfokine receptor 2 [K27626; EC 2.7.11.1]
- 133679701: putative phytosulfokines 6 [K27627]
- 133682000: phytosulfokines 3-like [K27627]
- 133667902: U-box domain-containing protein 13-like [K27628; EC 2.3.2.27]
- 133679732: U-box domain-containing protein 13-like isoform X1 [K27628; EC 2.3.2.27]
- 133696097: U-box domain-containing protein 14-like [K27628; EC 2.3.2.27]
- 133705840: U-box domain-containing protein 14-like [K27628; EC 2.3.2.27]
- 133674445: cyclic nucleotide gated channel 17 [K27629]
- 133680570: protein AUXIN SIGNALING F-BOX 2-like [K27740]
- 133688716: GATA transcription factor 21-like [K28360]
- 133691362: transcription factor SPATULA-like isoform X1 [K28361]
